L-cysteine biosynthesis in Xenorhabdus ishibashii

Class: Amino-acid biosynthesis. Proteins placed by automatic annotation (unreviewed entries).

Sub-pathway: L-cysteine from L-serine
Step 1 of 2: serine O-acetyltransferase (EC 2.3.1.30). Genes: Xish_01580 (A0A2D0KG39)
  L-serine + acetyl-CoA = O-acetyl-L-serine + CoA [RHEA:24560]
Step 2 of 2: cysteine synthase (EC 2.5.1.47). Genes: Xish_00572 (A0A2D0KDE0), Xish_00566 (A0A2D0KDF1)
  O-acetyl-L-serine + hydrogen sulfide = L-cysteine + acetate [RHEA:14829]
